Vitamins and Cofactor Biosynthesis in Thermocrinis minervae DSM 19557
Subsystem of EMBL GEMs Thermocrinis minervae DSM 19557, a genome-scale metabolic model of Thermocrinis minervae DSM 19557. It holds 11 reactions and 9 genes.
The model file names no subsystems; reactions are grouped by the subsystem or pathway that their identifiers have in BiGG, VMH, KEGG or MetaCyc, so a group may be only a fragment of its pathway.

- Chorismate + H+ + IMP + Phosphoenolpyruvate -> CO2 + 2 Phosphate + Pyruvate + Futalosine in the cytosol. Futalosine synthase, encoded by WP_079654468.1.
- H2O + Futalosine -> Hypoxanthine + De-hypoxanthine futalosine in the cytosol. Futalosine hydrolase (EC 3.2.2.26), no gene assigned.
- 2 S-Adenosyl-L-methionine + 2 Flavodoxin reduced + De-hypoxanthine futalosine -> 2 5'-Deoxyadenosine + 2 Flavodoxin semi oxidized + 2 L-Methionine + Cyclic de-hypoxanthine futalosine in the cytosol. Dehypoxanthinylfutalosine cyclase, encoded by WP_079653903.1 or WP_079654673.1.
- Cyclic de-hypoxanthine futalosine -> 1,4-Dihydroxy-2-naphthoate + D-Glyceraldehyde in the cytosol. 1,4-dihydroxy-6-naphthoate synthase, encoded by WP_079653886.1.
- 4-Amino-5-hydroxymethyl-2-methylpyrimidine + CTP -> 4-Amino-2-methyl-5-phosphomethylpyrimidine + CDP + H+ in the cytosol. Hydroxymethylpyrimidine kinase (CTP), encoded by WP_079653929.1.
- 4-Amino-5-hydroxymethyl-2-methylpyrimidine + UTP -> 4-Amino-2-methyl-5-phosphomethylpyrimidine + H+ + UDP in the cytosol. Hydroxymethylpyrimidine kinase (UTP), encoded by WP_079653929.1.
- 4-Amino-5-hydroxymethyl-2-methylpyrimidine + GTP -> 4-Amino-2-methyl-5-phosphomethylpyrimidine + GDP + H+ in the cytosol. Hydroxymethylpyrimidine kinase (GTP), encoded by WP_079653929.1.
- D-4'-Phosphopantothenate + CTP + L-Cysteine -> N-((R)-4-Phosphopantothenoyl)-L-cysteine + CDP + H+ + Phosphate in the cytosol. Phosphopantothenate-cysteine ligase (EC 6.3.2.5), encoded by WP_079654586.1.
- 2 S-Adenosyl-L-methionine + Coproporphyrinogen III + 2 NADPH + 2 Ferredoxin (oxidized form 4:2) -> 2 CO2 + 2 5'-Deoxyadenosine + 2 H+ + 2 L-Methionine + 2 NADP+ + Protoporphyrinogen IX + 2 Ferredoxin (reduced form 4:2) in the cytosol. Oxygen Independent coproporphyrinogen-III oxidase, encoded by WP_079654383.1.
- 2-C-methyl-D-erythritol 2,4-cyclodiphosphate + H+ + Ferredoxin (reduced form 4:2) -> 1-hydroxy-2-methyl-2-(E)-butenyl 4-diphosphate + H2O + Ferredoxin (oxidized form 4:2) in the cytosol. 2C-methyl-D-erythritol 2,4 cyclodiphosphate dehydratase, encoded by WP_079653501.1.
- 3 FAD + Protoporphyrinogen IX -> 3 FADH2 + Protoporphyrin in the cytosol. Protoporphyrinogen oxidase (anaerobic, FAD), encoded by WP_079653322.1.